RNA processing > pre-mRNA splicing > spliceosome-associated non-snRNP factor activities > splicing factor (SLU7)
Oryza brachyantha, MapMan bin assignment (PLAZA 5.0)

Identifier: 16.2.6.9
Parent bin: RNA processing > pre-mRNA splicing > spliceosome-associated non-snRNP factor activities

Genes assigned to this bin (1):
- LOC102701566 (pre-mRNA-splicing factor SLU7)
